A KEGG organism pathway
Organism: Streptomyces tabacisoli (Prokaryotes > Bacteria > Actinomycetota > Streptomyces)
The steps and any description are KEGG's general ones. This genome's genes are matched to them by orthology.
Only part of this genome's gene assignments is listed here.

Reaction sequence 1 (genes listed for only part of it)
1. UDP => dUDP. Reaction R02018.
2. dUDP <=> dUTP. ATP + dUDP <=> ADP + dUTP (R02331, EC 2.7.4.6). Catalysed by nucleoside-diphosphate kinase: ndk (ABII15_13445).
3. dUTP => dUMP. dUTP + H2O <=> dUMP + Diphosphate (R02100, EC 3.6.1.23). Catalysed by dUTP diphosphatase: dut (ABII15_29060).
4. dUMP => dTMP. 5,10-Methylenetetrahydrofolate + dUMP + NADPH + H+ <=> Tetrahydrofolate + dTMP + NADP+ (R06613, EC 2.1.1.148). Catalysed by thymidylate synthase (FAD): thyX (ABII15_28445).
5. dTMP => dTDP. ATP + dTMP <=> ADP + dTDP (R02094, EC 2.7.4.9). Catalysed by dTMP kinase: tmk (ABII15_17545).
6. dTDP <=> dTTP. ATP + dTDP <=> ADP + dTTP (R02093, EC 2.7.4.6). Catalysed by nucleoside-diphosphate kinase: ndk.

Reaction sequence 2 (genes listed for only part of it)
1. UMP <=> UDP. ATP + UMP <=> ADP + UDP (R00158, EC 2.7.4.22). Catalysed by uridylate kinase: pyrH (ABII15_27735).
2. UDP <=> UTP. ATP + UDP <=> ADP + UTP (R00156, EC 2.7.4.6). Catalysed by nucleoside-diphosphate kinase: ndk.
3. UTP => CTP. Reaction R00571 or R00573.
4. CTP <=> CDP. ATP + CDP <=> ADP + CTP (R00570, EC 2.7.4.6). Catalysed by nucleoside-diphosphate kinase: ndk.

Further reactions
  5,6-Dihydrouracil <=> 3-Ureidopropionate. 5,6-Dihydrouracil + H2O <=> 3-Ureidopropionate (R02269, EC 3.5.2.2). Catalysed by dihydropyrimidinase: hydA (ABII15_31335).
  (R)-5,6-Dihydrothymine <=> (R)-3-Ureidoisobutyrate. (R)-5,6-Dihydrothymine + H2O <=> (R)-3-Ureidoisobutyrate (R03055, EC 3.5.2.2). Catalysed by dihydropyrimidinase: hydA.
  L-Glutamine => Carbamoyl phosphate. 2 ATP + L-Glutamine + HCO3- + H2O <=> 2 ADP + Orthophosphate + L-Glutamate + Carbamoyl phosphate (R00575, EC 6.3.5.5). Catalysed by carbamoyl-phosphate synthase small subunit: carA (ABII15_06600).
  Orotate + 5-Phospho-alpha-D-ribose 1-diphosphate <=> Orotidine 5'-phosphate. Orotidine 5'-phosphate + Diphosphate <=> Orotate + 5-Phospho-alpha-D-ribose 1-diphosphate (R01870, EC 2.4.2.10). Catalysed by orotate phosphoribosyltransferase: pyrE (ABII15_18105).
  Orotidine 5'-phosphate => UMP. Orotidine 5'-phosphate <=> UMP + CO2 (R00965, EC 4.1.1.23). Catalysed by orotidine-5'-phosphate decarboxylase: pyrF (ABII15_06585).
  Uracil => UMP. UMP + Diphosphate <=> Uracil + 5-Phospho-alpha-D-ribose 1-diphosphate (R00966, EC 2.4.2.9). Catalysed by uracil phosphoribosyltransferase: upp (ABII15_19885); pyrimidine operon attenuation protein / uracil phosphoribosyltransferase: pyrR (ABII15_06620).
  Uridine => UMP. ATP + Uridine <=> ADP + UMP (R00964, EC 2.7.1.48). Catalysed by uridine kinase: ABII15_24215.
  Uridine => UMP. UTP + Uridine <=> UDP + UMP (R00967). Catalysed by uridine kinase: ABII15_24215.
  Uridine => UMP. GTP + Uridine <=> GDP + UMP (R00968, EC 2.7.1.48). Catalysed by uridine kinase: ABII15_24215.
  Uridine => UMP. ITP + Uridine <=> IDP + UMP (R00970). Catalysed by uridine kinase: ABII15_24215.
  Uridine => Uracil. Uridine + H2O <=> Uracil + D-Ribose (R01080, EC 3.2.2.3). Catalysed by inosine/uridine nucleosidase: ABII15_31490.
  Uridine => UMP. dGTP + Uridine <=> dGDP + UMP (R01880). Catalysed by uridine kinase: ABII15_24215.
  Uridine => UMP. dTTP + Uridine <=> dTDP + UMP (R02097). Catalysed by uridine kinase: ABII15_24215.
  Uridine => UMP. dCTP + Uridine <=> dCDP + UMP (R02327). Catalysed by uridine kinase: ABII15_24215.
  Uridine => UMP. dUTP + Uridine <=> dUDP + UMP (R02332). Catalysed by uridine kinase: ABII15_24215.
  dUMP => dUDP. ATP + dUMP <=> ADP + dUDP (R02098, EC 2.7.4.9). Catalysed by dTMP kinase: tmk.
  Cytidine => CMP. ATP + Cytidine <=> ADP + CMP (R00513, EC 2.7.1.48). Catalysed by uridine kinase: ABII15_24215.
  Cytidine => CMP. UTP + Cytidine <=> UDP + CMP (R00516). Catalysed by uridine kinase: ABII15_24215.
  CMP <=> CDP. ATP + CMP <=> ADP + CDP (R00512, EC 2.7.4.25). Catalysed by CMP/dCMP kinase: cmk (ABII15_08590).
  dCDP <=> dCTP. ATP + dCDP <=> ADP + dCTP (R02326, EC 2.7.4.6). Catalysed by nucleoside-diphosphate kinase: ndk.
  dCMP <=> dCDP. ATP + dCMP <=> ADP + dCDP (R01665, EC 2.7.4.25). Catalysed by CMP/dCMP kinase: cmk.
  2'-Deoxy-5-hydroxymethylcytidine-5'-diphosphate => 2'-Deoxy-5-hydroxymethylcytidine-5'-triphosphate. 2'-Deoxy-5-hydroxymethylcytidine-5'-diphosphate + ATP <=> 2'-Deoxy-5-hydroxymethylcytidine-5'-triphosphate + ADP (R00139, EC 2.7.4.6). Catalysed by nucleoside-diphosphate kinase: ndk.
  dCTP => dUTP. dCTP + H2O <=> dUTP + Ammonia (R02325, EC 3.5.4.13). Catalysed by dCTP deaminase: dcd (ABII15_18385).
  Cytidine => CMP. GTP + Cytidine <=> GDP + CMP (R00517, EC 2.7.1.48). Catalysed by uridine kinase: ABII15_24215.
  Cytidine => CMP. dATP + Cytidine <=> dADP + CMP (R01548). Catalysed by uridine kinase: ABII15_24215.
  Cytidine => CMP. dGTP + Cytidine <=> dGDP + CMP (R02091). Catalysed by uridine kinase: ABII15_24215.
  Cytidine => CMP. dCTP + Cytidine <=> dCDP + CMP (R02371). Catalysed by uridine kinase: ABII15_24215.
  Cytidine => CMP. dUTP + Cytidine <=> dUDP + CMP (R02372). Catalysed by uridine kinase: ABII15_24215.

The pathway described above: Pyrimidine metabolism - Streptomyces tabacisoli
KEGG pathway stac00240
Class: Metabolism > Nucleotide metabolism

Modules complete in this genome
  Pyrimidine deoxyribonucleotide biosynthesis, UDP => dTTP (M00938)
